# Nutrient uptake > transition metal homeostasis > uptake systems > chelation-based strategy > iron-mobilizing coumarin biosynthesis > scopoletin 8-hydroxylase (S8H)

Organism: Solanum lycopersicum
Source: MapMan bin assignment (MapMan store resource 539)

Genes assigned to this bin (1):
- LOC101262174 (scopoletin 8-hydroxylase)

Identifier: 25.4.1.2.2.3
Parent bin: Nutrient uptake > transition metal homeostasis > uptake systems > chelation-based strategy > iron-mobilizing coumarin biosynthesis
